Riboflavin metabolism in Staphylococcus carnosus (strain TM300)
Subsystem of Path2Models BMID000000142002, a genome-scale metabolic model of Staphylococcus carnosus (strain TM300). It holds 9 reactions and 5 genes.
The model assigns no subsystems; reactions are grouped by the KEGG pathway of their KEGG reaction, so a group may be only a fragment of its pathway. Arrows are two-way because the pipeline did not curate directions.

1. ATP:FMN adenylyltransferase, EC 2.7.7.2
   H(+) + ATP + flavin mononucleotide ⇌ diphosphate(3-) + FAD  (intracellular)
   Genes: Sca_0912

2. GTP 7,8-8,9-dihydrolase (diphosphate-forming), EC 3.5.4.25
   3 H2O + GTP ⇌ 2 H(+) + diphosphate(3-) + formate + 2,5-diamino-4-hydroxy-6-(5-phosphonatoribosylamino)pyrimidine(3-)  (intracellular)
   Genes: Sca_1373

3. 2,5-Diamino-6-hydroxy-4-(5-phosphoribosylamino)-pyrimidine 2-aminohydrolase, EC 3.5.4.26
   H(+) + H2O + 2,5-diamino-4-hydroxy-6-(5-phosphonatoribosylamino)pyrimidine(3-) ⇌ NH4(+) + 5-amino-6-(5-phospho-D-ribosylamino)uracil  (intracellular)
   Genes: Sca_1375

4. 5-amino-6-(5-phosphoribitylamino)uracil:NADP+ 1'-oxidoreductase, EC 1.1.1.193
   H(+) + 5-amino-6-(5-phospho-D-ribosylamino)uracil + NADPH ⇌ 5-amino-6-(5-phospho-D-ribitylamino)uracil + NADP(+)  (intracellular)
   Genes: Sca_1375

5. D-ribulose 5-phosphate formate-lyase (L-3,4-dihydroxybutan-2-one 4-phosphate-forming), EC 4.1.99.12
   H(+) + 1-deoxy-L-glycero-tetrulose 4-phosphate + formate ⇌ D-ribulose 5-phosphate(2-)  (intracellular)
   Genes: Sca_1373

6. ATP:riboflavin 5'-phosphotransferase, EC 2.7.1.26
   H(+) + flavin mononucleotide + ADP ⇌ riboflavin + ATP  (intracellular)
   Genes: Sca_0912

7. 6,7-Dimethyl-8-(1-D-ribityl)lumazine:6,7-dimethyl-8-(1-D-ribityl)lumazine 2,3-butanediyltransferase, EC 2.5.1.9
   H(+) + riboflavin + 5-amino-6-(D-ribitylamino)uracil ⇌ H(+) + 2 6,7-dimethyl-8-(1-D-ribityl)lumazine  (intracellular)
   Genes: Sca_1374

8. 5-amino-6-(D-ribitylamino)uracil butanedionetransferase, EC 2.5.1.78, 2.5.1.9
   H(+) + 6,7-dimethyl-8-(1-D-ribityl)lumazine + 2 H2O + phosphate ⇌ H(+) + 1-deoxy-L-glycero-tetrulose 4-phosphate + 5-amino-6-(D-ribitylamino)uracil  (intracellular)
   Genes: Sca_1372

9. CTP:riboflavin 5'-phosphotransferase, EC 2.7.1.161
   H(+) + CDP + flavin mononucleotide ⇌ riboflavin + CTP(3-)  (intracellular)
   Genes: Sca_0912

Genes: Sca_1373, Sca_0912, Sca_1375, Sca_1372, Sca_1374